Pyrimidine metabolism in Streptococcus ictaluri 707 05
Subsystem of EMBL GEMs Streptococcus ictaluri 707 05, a genome-scale metabolic model of Streptococcus ictaluri 707 05. It holds 4 reactions and 3 genes.
The model file names no subsystems; reactions are grouped by the subsystem or pathway that their identifiers have in BiGG, VMH, KEGG or MetaCyc, so a group may be only a fragment of its pathway.

- DCMP + H+ + H2O <-> DUMP + Ammonium in the cytosol. DCMP deaminase (EC 3.5.4.12), encoded by WP_008087036.1.
- Cytosine + Alpha-D-Ribose 1-phosphate -> Cytidine + Phosphate in the cytosol. Pyrimidine-nucleoside phosphorylase (cytosine) (EC 2.4.2.2), encoded by WP_008088968.1.
- Cytidine + ITP -> CMP + H+ + IDP in the cytosol. ITP:cytidine 5'-phosphotransferase (EC 2.7.1.48), encoded by WP_008090748.1.
- ITP + Uridine -> H+ + IDP + UMP in the cytosol. Uridine kinase (ITP:Uridine) (EC 2.7.1.48), encoded by WP_008090748.1.